Glycolysis in Solidesulfovibrio carbinoliphilus subsp. oakridgensis

Class: Carbohydrate degradation. Proteins placed by automatic annotation (unreviewed entries).

Sub-pathway: D-glyceraldehyde 3-phosphate and glycerone phosphate from D-glucose
Step 2 of 4: glucose-6-phosphate isomerase (EC 5.3.1.9). Genes: pgi (DFW101_0514, G7QDM5)
  alpha-D-glucose 6-phosphate = beta-D-fructose 6-phosphate [RHEA:11816]
Step 3 of 4: 6-phosphofructokinase (EC 2.7.1.11); diphosphate--fructose-6-phosphate 1-phosphotransferase (EC 2.7.1.90). Genes: DFW101_1633 (G7Q6M8), DFW101_3006 (G7Q749)
  beta-D-fructose 6-phosphate + ATP = beta-D-fructose 1,6-bisphosphate + ADP + H(+) [RHEA:16109]
  beta-D-fructose 6-phosphate + diphosphate = beta-D-fructose 1,6-bisphosphate + phosphate + H(+) [RHEA:13613]

Sub-pathway: D-glyceraldehyde 3-phosphate from glycerone phosphate
Step 1 of 1: triose-phosphate isomerase (EC 5.3.1.1). Genes: tpiA (DFW101_1076, G7Q671)
  D-glyceraldehyde 3-phosphate = dihydroxyacetone phosphate [RHEA:18585]

Sub-pathway: pyruvate from D-glyceraldehyde 3-phosphate
Step 2 of 5: phosphoglycerate kinase (EC 2.7.2.3). Genes: pgk (DFW101_1077, G7Q672)
  (2R)-3-phosphoglycerate + ATP = (2R)-3-phospho-glyceroyl phosphate + ADP [RHEA:14801]
Step 3 of 5: phosphoglycerate mutase (2,3-diphosphoglycerate-dependent) (EC 5.4.2.11); phosphoglycerate mutase (2,3-diphosphoglycerate-independent) (EC 5.4.2.12). Genes: gpmI (DFW101_0813, G7Q439), gpmA (DFW101_0278, G7QCY9)
  (2R)-2-phosphoglycerate = (2R)-3-phosphoglycerate [RHEA:15901]
Step 4 of 5: phosphopyruvate hydratase (EC 4.2.1.11). Genes: eno (DFW101_1966, G7Q6N7)
  (2R)-2-phosphoglycerate = phosphoenolpyruvate + H2O [RHEA:10164]
Step 5 of 5: pyruvate kinase (EC 2.7.1.40). Genes: DFW101_2297 (G7QAW1)
  pyruvate + ATP = phosphoenolpyruvate + ADP + H(+) [RHEA:18157]
